DUMP biosynthesis in Allocoleopsis franciscana PCC 7113

Class: Pyrimidine metabolism. Proteins placed by automatic annotation (unreviewed entries).

Sub-pathway: dUMP from dCTP (dUTP route)
Step 2 of 2: dUTP diphosphatase (EC 3.6.1.23). Genes: dut (Mic7113_4631, K9WKH2)
  dUTP + H2O = dUMP + diphosphate + H(+) [RHEA:10248]
